Chorismate biosynthesis in Candidozyma pseudohaemuli

Class: Metabolic intermediate biosynthesis. Proteins placed by automatic annotation (unreviewed entries).

Sub-pathway: chorismate from D-erythrose 4-phosphate and phosphoenolpyruvate
Step 6 of 7: 3-phosphoshikimate 1-carboxyvinyltransferase (EC 2.5.1.19); 3-dehydroquinate synthase (EC 4.2.3.4); 3-dehydroquinate dehydratase (EC 4.2.1.10); shikimate dehydrogenase (NADP(+)) (EC 1.1.1.25); shikimate kinase (EC 2.7.1.71). Genes: C7M61_004101 (A0A2P7YJY3)
  3-phosphoshikimate + phosphoenolpyruvate = 5-O-(1-carboxyvinyl)-3-phosphoshikimate + phosphate [RHEA:21256]
  7-phospho-2-dehydro-3-deoxy-D-arabino-heptonate = 3-dehydroquinate + phosphate [RHEA:21968]
  3-dehydroquinate = 3-dehydroshikimate + H2O [RHEA:21096]
  shikimate + NADP(+) = 3-dehydroshikimate + NADPH + H(+) [RHEA:17737]
  shikimate + ATP = 3-phosphoshikimate + ADP + H(+) [RHEA:13121]
Step 7 of 7: chorismate synthase (EC 4.2.3.5). Genes: C7M61_003128 (A0A2P7YPJ7)
  5-O-(1-carboxyvinyl)-3-phosphoshikimate = chorismate + phosphate [RHEA:21020]
